Organism: Mycoplasmopsis felis. Proteins placed by automatic annotation (unreviewed entries).

Member: glucose-6-phosphate isomerase (EC 5.3.1.9). Genes: pgi (JPM2_3270, A0A809S8V1)
  alpha-D-glucose 6-phosphate = beta-D-fructose 6-phosphate [RHEA:11816]
Member: triose-phosphate isomerase (EC 5.3.1.1). Genes: tpiA (JPM2_6790, A0A809SKA7)
  D-glyceraldehyde 3-phosphate = dihydroxyacetone phosphate [RHEA:18585]

Pathway: gluconeogenesis (carbohydrate biosynthesis) in Mycoplasmopsis felis.
